# Coenzyme metabolism > iron-sulfur cluster assembly machinery > cytosolic CIA system > transfer phase

Organism: Actinidia chinensis
Source: MapMan bin assignment (PLAZA 5.0)

Coenzyme metabolism > iron-sulfur cluster assembly machinery > cytosolic CIA system > transfer phase > assembly factor (CIA1) (1):
- Actinidia05433

Coenzyme metabolism > iron-sulfur cluster assembly machinery > cytosolic CIA system > transfer phase > carrier protein (CIA2/AE7) (2):
- Actinidia01329
- Actinidia19185

Coenzyme metabolism > iron-sulfur cluster assembly machinery > cytosolic CIA system > transfer phase > assembly factor (MMS19) (1):
Actinidia32098

Coenzyme metabolism > iron-sulfur cluster assembly machinery > cytosolic CIA system > transfer phase > assembly factor (NAR1) (1):
Actinidia26840

Identifier: 7.11.3.2
Parent bin: Coenzyme metabolism > iron-sulfur cluster assembly machinery > cytosolic CIA system
Child terms with annotated genes: Coenzyme metabolism > iron-sulfur cluster assembly machinery > cytosolic CIA system > transfer phase > assembly factor (CIA1) (1); Coenzyme metabolism > iron-sulfur cluster assembly machinery > cytosolic CIA system > transfer phase > carrier protein (CIA2/AE7) (2); Coenzyme metabolism > iron-sulfur cluster assembly machinery > cytosolic CIA system > transfer phase > assembly factor (MMS19) (1); Coenzyme metabolism > iron-sulfur cluster assembly machinery > cytosolic CIA system > transfer phase > assembly factor (NAR1) (1)
